Cysteine biosynthesis in Natronorubrum bangense JCM 10635

Genome GCF_004799645.1 (Euryarchaeota); 4 of 8 orthologous groups present.

- CysH, Phosphoadenylyl sulfate (PAPS) reductase (COG0175; EC 1.8.4.8): DV706_RS13180 (WP_136350881.1, 501 aa), DV706_RS13570 (WP_006065621.1, 323 aa)
  [thioredoxin]-disulfide + sulfite + adenosine 3',5'-bisphosphate + 2 H(+) = [thioredoxin]-dithiol + 3'-phosphoadenylyl sulfate
- CysI, Sulfite reductase beta subunit (hemoprotein) (COG0155; EC 1.8.1.2): DV706_RS21310 (WP_006068107.1, 591 aa)
  hydrogen sulfide + 3 NADP(+) + 3 H2O = sulfite + 3 NADPH + 4 H(+)
- CysE, Serine acetyltransferase (COG1045; EC 2.3.1.30): DV706_RS06660 (WP_006065400.1, 169 aa)
  L-serine + acetyl-CoA = O-acetyl-L-serine + CoA
- CysK, Cysteine synthase (COG0031; EC 2.5.1.47): DV706_RS13330 (WP_006065573.1, 324 aa)
  O-acetyl-L-serine + hydrogen sulfide = L-cysteine + acetate
Not found in this genome: CysN (COG2895), MET3 (COG2046), CysC (COG0529), CysJ (COG0369)
